One subsystem of EMBL GEMs Anoxybacillus tepidamans PS2, a genome-scale metabolic model of Anoxybacillus tepidamans PS2: 12 reactions and 1 gene.
The model file names no subsystems; reactions are grouped by the subsystem or pathway that their identifiers have in BiGG, VMH, KEGG or MetaCyc, so a group may be only a fragment of its pathway.

reaction | equation | compartment | EC | gene rule | PMID
Ketogluconate transport via diffusion  extracellular to periplasm | 2-Dehydro-D-gluconate [extracellular space] <=> 2-Dehydro-D-gluconate [periplasm] | several | - | - | -
3-methylbutanoic acid transport via diffusion (extracellular to periplasm) | 3-Methylbutanoic acid [extracellular space] <=> 3-Methylbutanoic acid [periplasm] | several | - | WP_027407881.1 | -
4-hydroxybenzaldehyde transport via diffusion (extracellular to periplasm) | 4-Hydroxybenzaldehyde [extracellular space] <=> 4-Hydroxybenzaldehyde [periplasm] | several | - | WP_027407881.1 | -
4-Hydroxybenzoate transport (extracellular) | 4-Hydroxybenzoate [extracellular space] <=> 4-Hydroxybenzoate [periplasm] | several | - | WP_027407881.1 | -
Benzaldehyde transport via diffusion (Extra-organism to periplasm) | Benzaldehyde [periplasm] <=> Benzaldehyde [extracellular space] | several | - | WP_027407881.1 | -
Benzoate transport via diffusion (extracellular to periplasm) | Benzoate [extracellular space] <=> Benzoate [periplasm] | several | - | WP_027407881.1 | -
Catechol transport via diffusion  extracellular to periplasm | Catechol [extracellular space] <=> Catechol [periplasm] | several | - | - | -
Guanine transport via diffusion (extracellular to periplasm) | Guanine [extracellular space] <=> Guanine [periplasm] | several | - | WP_027407881.1 | -
4-hydroxyphenylacetate transport via diffusion (extracellular to periplasm) | 4-Hydroxyphenylacetate [extracellular space] <=> 4-Hydroxyphenylacetate [periplasm] | several | - | - | -
Oxalate:Formate antiporter (extracellular to periplasm) | Oxalate [extracellular space] <=> Oxalate [periplasm] | several | - | WP_027407881.1 | -
Protoheme transport irreversible out via diffusion (periplasm to extracellular) | Protoheme [periplasm] => Protoheme [extracellular space] | several | - | - | -
Toluene  outer membrane porin transport | Toluene [extracellular space] <=> Toluene [periplasm] | several | - | WP_027407881.1 | -

Subsystem: Transport, Outer Membrane